UMP biosynthesis via salvage pathway in Psychrobacter piechaudii

Class: Pyrimidine metabolism. Proteins placed by automatic annotation (unreviewed entries).

Sub-pathway: UMP from uracil
Step 1 of 1: uracil phosphoribosyltransferase (EC 2.4.2.9). Genes: upp (A1232T_01655, A0A1R4GVS0)
  UMP + diphosphate = 5-phospho-alpha-D-ribose 1-diphosphate + uracil [RHEA:13017]
